Regulon: RrC6041_p2 targets (part 4 of 4)
Species: Raphanus raphanistrum
Database: PlantRegMap
Method: promoter scan with the factor's binding motif, no further support

Genes with the motif in their promoter, continued:
RrC5602_p1, RrC5604_p4, RrC5611_p1, RrC5614_p2, RrC561_p1, RrC561_p4, RrC5620_p3, RrC5623_p1, RrC5625_p1, RrC5625_p4, RrC5627_p1, RrC562_p3, RrC5633_p1, RrC5633_p3, RrC5633_p4, RrC5634_p3, RrC5639_p2, RrC563_p10, RrC5643_p1, RrC5643_p2, RrC5643_p3, RrC5646_p1, RrC5647_p1, RrC5648_p2, RrC564_p1,
RrC564_p2, RrC5651_p1, RrC5652_p1, RrC5652_p3, RrC565_p6, RrC565_p7, RrC5661_p1, RrC5661_p2, RrC5661_p3, RrC5662_p2, RrC5663_p3, RrC5664_p1, RrC5665_p1, RrC566_p4, RrC566_p5, RrC5670_p3, RrC5673_p2, RrC5674_p2, RrC5675_p4, RrC5677_p1, RrC5677_p2, RrC5679_p1, RrC567_p4, RrC5687_p1, RrC568_p3,
RrC5691_p2, RrC5694_p2, RrC5696_p1, RrC5699_p2, RrC569_p1, RrC569_p2, RrC569_p4, RrC56_p2, RrC56_p3, RrC56_p4, RrC56_p5, RrC5702_p3, RrC5702_p4, RrC5703_p2, RrC5705_p1, RrC5707_p1, RrC5709_p2, RrC5710_p1, RrC5710_p2, RrC5712_p2, RrC5715_p1, RrC5719_p1, RrC571_p1, RrC571_p2, RrC5721_p2,
RrC5726_p1, RrC572_p3, RrC572_p5, RrC5733_p2, RrC5735_p2, RrC5739_p1, RrC5739_p2, RrC573_p1, RrC573_p2, RrC573_p3, RrC573_p5, RrC5740_p1, RrC5740_p2, RrC5742_p2, RrC5747_p1, RrC5749_p1, RrC5749_p2, RrC574_p2, RrC5751_p1, RrC5752_p2, RrC5754_p1, RrC5755_p3, RrC5760_p1, RrC5760_p2, RrC5767_p2,
RrC5768_p1, RrC5769_p2, RrC576_p3, RrC576_p5, RrC5772_p1, RrC5774_p1, RrC5776_p1, RrC5777_p1, RrC5777_p2, RrC5778_p1, RrC577_p9, RrC5780_p1, RrC5783_p2, RrC5784_p1, RrC5788_p4, RrC5789_p1, RrC578_p6, RrC5793_p4, RrC5794_p1, RrC5799_p1, RrC5799_p2, RrC579_p1, RrC57_p3, RrC57_p5, RrC5804_p3,
RrC5806_p1, RrC5808_p3, RrC5809_p1, RrC5809_p3, RrC580_p1, RrC580_p2, RrC580_p5, RrC5810_p2, RrC5811_p1, RrC5812_p1, RrC5813_p1, RrC5814_p2, RrC5815_p1, RrC5816_p2, RrC5818_p1, RrC5818_p2, RrC581_p1, RrC581_p5, RrC5820_p2, RrC5823_p1, RrC5826_p3, RrC5828_p1, RrC5832_p2, RrC5837_p2, RrC5839_p4,
RrC583_p3, RrC583_p4, RrC5842_p1, RrC5846_p2, RrC5847_p1, RrC584_p7, RrC584_p8, RrC5854_p2, RrC5855_p2, RrC585_p5, RrC5865_p2, RrC5869_p2, RrC586_p2, RrC586_p3, RrC586_p4, RrC586_p5, RrC586_p6, RrC586_p7, RrC5871_p1, RrC5871_p2, RrC5872_p1, RrC5875_p1, RrC5876_p3, RrC5882_p1, RrC5885_p1,
RrC588_p1, RrC588_p7, RrC5891_p1, RrC5893_p1, RrC5894_p1, RrC5895_p1, RrC5897_p1, RrC58_p2, RrC58_p8, RrC5900_p3, RrC5903_p1, RrC5909_p1, RrC590_p6, RrC5918_p2, RrC591_p4, RrC591_p9, RrC5923_p1, RrC5923_p3, RrC5924_p1, RrC5925_p1, RrC5925_p2, RrC5925_p4, RrC5926_p1, RrC592_p3, RrC5930_p3,
RrC5933_p3, RrC5937_p1, RrC5939_p1, RrC5941_p1, RrC5944_p2, RrC5945_p2, RrC5946_p2, RrC5947_p1, RrC5948_p2, RrC5949_p1, RrC594_p5, RrC595_p4, RrC5960_p3, RrC5961_p1, RrC5968_p3, RrC5978_p1, RrC597_p3, RrC597_p4, RrC597_p5, RrC5980_p1, RrC5980_p2, RrC5988_p1, RrC5988_p3, RrC598_p3, RrC598_p5,
RrC598_p6, RrC5992_p1, RrC5992_p3, RrC5993_p1, RrC5998_p1, RrC5999_p1, RrC599_p4, RrC5_p10, RrC6007_p2, RrC6009_p2, RrC600_p7, RrC6010_p1, RrC6013_p1, RrC6014_p2, RrC6015_p1, RrC6017_p2, RrC601_p5, RrC6020_p1, RrC6021_p1, RrC6022_p2, RrC6025_p3, RrC6026_p1, RrC6027_p1, RrC602_p3, RrC602_p7,
RrC6034_p1, RrC603_p5, RrC6042_p2, RrC6043_p1, RrC6044_p4, RrC6045_p2, RrC6058_p1, RrC6058_p2, RrC6067_p1, RrC606_p1, RrC606_p2, RrC606_p6, RrC606_p8, RrC6072_p1, RrC607_p4, RrC6081_p1, RrC6089_p1, RrC6091_p1, RrC6099_p1, RrC609_p3, RrC609_p4, RrC60_p11, RrC60_p3, RrC6103_p1, RrC6104_p1,
RrC6106_p1, RrC6106_p2, RrC6108_p2, RrC610_p4, RrC610_p7, RrC6113_p1, RrC6114_p3, RrC611_p3, RrC611_p4, RrC6122_p1, RrC6123_p2, RrC6125_p1, RrC6126_p1, RrC6127_p3, RrC612_p4, RrC6132_p1, RrC6133_p1, RrC6134_p1, RrC6134_p3, RrC6135_p1, RrC6135_p2, RrC6137_p2, RrC6139_p3, RrC6140_p1, RrC6140_p2,
RrC6142_p2, RrC6146_p1, RrC6148_p1, RrC614_p2, RrC6155_p1, RrC6157_p2, RrC6163_p2, RrC6167_p1, RrC616_p3, RrC616_p5, RrC6172_p2, RrC6176_p1, RrC6178_p1, RrC617_p1, RrC617_p7, RrC6180_p4, RrC6181_p1, RrC6184_p3, RrC6188_p1, RrC6189_p2, RrC618_p3, RrC6194_p2, RrC6195_p3, RrC6199_p1, RrC619_p5,
RrC61_p6, RrC6204_p3, RrC6204_p6, RrC6206_p1, RrC620_p2, RrC6210_p3, RrC6213_p2, RrC6214_p1, RrC6215_p6, RrC6219_p2, RrC621_p1, RrC621_p2, RrC621_p4, RrC621_p6, RrC621_p7, RrC6220_p1, RrC6220_p2, RrC6221_p1, RrC6222_p1, RrC6225_p2, RrC622_p1, RrC622_p3, RrC6230_p1, RrC6237_p1, RrC6237_p2,
RrC623_p6, RrC6240_p1, RrC6242_p1, RrC6243_p1, RrC6243_p2, RrC6244_p1, RrC6245_p1, RrC6249_p2, RrC6257_p2, RrC6258_p1, RrC6259_p2, RrC625_p2, RrC6260_p3, RrC6261_p1, RrC6261_p2, RrC6272_p2, RrC6274_p1, RrC6275_p1, RrC6276_p1, RrC6279_p3, RrC6280_p2, RrC6282_p2, RrC6287_p3, RrC628_p9, RrC6291_p1,
RrC6295_p1, RrC6298_p2, RrC6300_p1, RrC6300_p2, RrC6307_p1, RrC630_p4, RrC6312_p1, RrC6315_p2, RrC6315_p3, RrC6318_p1, RrC6319_p2, RrC631_p1, RrC6323_p2, RrC6324_p1, RrC6324_p5, RrC6325_p1, RrC632_p1, RrC632_p2, RrC632_p8, RrC6337_p1, RrC6339_p2, RrC6346_p1, RrC6346_p2, RrC6347_p1, RrC634_p1,
RrC634_p2, RrC6352_p2, RrC6353_p2, RrC6355_p2, RrC6356_p1, RrC635_p2, RrC635_p3, RrC635_p9, RrC6361_p2, RrC6363_p1, RrC6363_p2, RrC6366_p1, RrC636_p2, RrC6370_p1, RrC6372_p1, RrC6374_p1, RrC6378_p3, RrC6378_p4, RrC637_p2, RrC637_p4, RrC6380_p1, RrC6382_p1, RrC6384_p1, RrC6384_p2, RrC6394_p2,
RrC6396_p1, RrC6399_p1, RrC6399_p2, RrC639_p2, RrC639_p4, RrC63_p13, RrC63_p2, RrC6400_p1, RrC6406_p2, RrC640_p2, RrC6414_p2, RrC6419_p2, RrC6419_p3, RrC641_p1, RrC641_p2, RrC641_p3, RrC641_p4, RrC6424_p3, RrC6425_p1, RrC6426_p1, RrC6429_p1, RrC6429_p2, RrC642_p4, RrC6436_p1, RrC6436_p2,
RrC6438_p1, RrC6449_p1, RrC644_p1, RrC644_p2, RrC644_p3, RrC644_p7, RrC6455_p1, RrC6455_p2, RrC64584_p1, RrC645_p6, RrC645_p7, RrC6460_p1, RrC6464_p2, RrC6467_p1, RrC6468_p4, RrC646_p3, RrC646_p6, RrC6473_p1, RrC6475_p3, RrC647_p3, RrC647_p4, RrC6484_p2, RrC6485_p1, RrC6486_p1, RrC6487_p1,
RrC648_p3, RrC648_p9, RrC6494_p2, RrC649_p1, RrC64_p10, RrC650_p3, RrC6511_p1, RrC6512_p1, RrC6514_p3, RrC6515_p1, RrC6518_p1, RrC6519_p2, RrC651_p3, RrC6520_p1, RrC6522_p3, RrC6528_p2, RrC6534_p1, RrC6544_p1, RrC6546_p1, RrC6547_p2, RrC654_p2, RrC654_p3, RrC654_p6, RrC654_p8, RrC6550_p1,
RrC6559_p1, RrC655_p2, RrC655_p3, RrC655_p4, RrC655_p6, RrC6563_p1, RrC6566_p1, RrC6568_p2, RrC6571_p1, RrC6576_p1, RrC6576_p2, RrC6576_p3, RrC6577_p2, RrC657_p3, RrC657_p4, RrC657_p5, RrC657_p6, RrC6581_p1, RrC6581_p2, RrC6586_p3, RrC6589_p3, RrC658_p1, RrC658_p3, RrC658_p5, RrC6597_p2,
RrC6598_p3, RrC659_p4, RrC659_p5, RrC6601_p1, RrC6602_p1, RrC6603_p1, RrC6604_p1, RrC6605_p1, RrC6606_p2, RrC6606_p3, RrC660_p7, RrC6610_p1, RrC6612_p2, RrC6612_p3, RrC6613_p1, RrC6616_p1, RrC6617_p1, RrC6617_p2, RrC661_p3, RrC661_p6, RrC6624_p2, RrC662_p6, RrC6637_p2, RrC6648_p1, RrC6650_p1,
RrC6650_p2, RrC6651_p1, RrC6655_p1, RrC6655_p2, RrC6655_p3, RrC665_p4, RrC6665_p2, RrC6666_p1, RrC666_p2, RrC666_p5, RrC6670_p2, RrC6670_p3, RrC6675_p1, RrC6678_p1, RrC6682_p2, RrC6693_p1, RrC6694_p1, RrC6694_p3, RrC6694_p4, RrC6696_p2, RrC6697_p1, RrC6697_p2, RrC6699_p1, RrC6699_p2, RrC669_p1,
RrC669_p5, RrC66_p6, RrC6701_p4, RrC6702_p2, RrC6706_p2, RrC6708_p1, RrC6708_p2, RrC6708_p4, RrC670_p3, RrC6711_p1, RrC6713_p3, RrC6715_p2, RrC6716_p1, RrC6721_p1, RrC6721_p2, RrC6722_p2, RrC6723_p1, RrC672_p4, RrC6731_p1, RrC6731_p2, RrC6733_p1, RrC6737_p1, RrC6741_p1, RrC6743_p2, RrC6748_p2,
RrC675_p5, RrC675_p6, RrC675_p7, RrC676_p2, RrC676_p4, RrC6770_p4, RrC6775_p2, RrC677_p3, RrC677_p5, RrC6782_p2, RrC6785_p1, RrC6798_p3, RrC6800_p1, RrC6805_p1, RrC680_p5, RrC680_p7, RrC680_p8, RrC6810_p1, RrC6811_p1, RrC6811_p2, RrC6812_p2, RrC6814_p1, RrC6814_p2, RrC6815_p1, RrC6818_p1,
RrC6818_p2, RrC6819_p1, RrC681_p1, RrC681_p3, RrC6820_p2, RrC6822_p1, RrC6826_p3, RrC6829_p1, RrC682_p1, RrC6831_p1, RrC6832_p2, RrC6833_p1, RrC6835_p2, RrC6839_p1, RrC6843_p1, RrC6845_p2, RrC6846_p1, RrC684_p2, RrC684_p3, RrC684_p4, RrC684_p7, RrC6851_p1, RrC6856_p1, RrC6856_p2, RrC685_p1,
RrC685_p2, RrC6860_p2, RrC6861_p2, RrC6861_p3, RrC6869_p1, RrC686_p10, RrC686_p3, RrC6870_p1, RrC6872_p1, RrC6873_p3, RrC6875_p1, RrC6876_p3, RrC6877_p1, RrC6877_p2, RrC6879_p1, RrC687_p2, RrC6880_p1, RrC6885_p1, RrC688_p5, RrC688_p7, RrC68_p10, RrC68_p7, RrC6908_p1, RrC6916_p1, RrC6919_p2,
RrC6921_p2, RrC692_p3, RrC692_p4, RrC6930_p1, RrC6931_p1, RrC6931_p2, RrC6933_p1, RrC6934_p2, RrC693_p1, RrC693_p6, RrC693_p7, RrC693_p8, RrC6942_p2, RrC6944_p1, RrC6947_p3, RrC6948_p2, RrC6949_p1, RrC694_p2, RrC694_p3, RrC6957_p4, RrC6959_p1, RrC695_p1, RrC695_p3, RrC6965_p2, RrC6965_p3,
RrC6966_p2, RrC6967_p1, RrC6968_p2, RrC696_p5, RrC6970_p1, RrC6977_p3, RrC6979_p1, RrC6981_p1, RrC6982_p1, RrC6982_p3, RrC6982_p4, RrC6983_p1, RrC698_p3, RrC698_p5, RrC698_p6, RrC6992_p2, RrC6996_p2, RrC6998_p1, RrC6999_p2, RrC6_p10, RrC6_p12, RrC6_p5, RrC6_p9, RrC7002_p2, RrC7005_p1,
RrC7006_p2, RrC700_p7, RrC7013_p1, RrC7014_p1, RrC7014_p3, RrC7015_p1, RrC7017_p1, RrC701_p4, RrC701_p6, RrC7020_p1, RrC7022_p1, RrC7023_p3, RrC7024_p1, RrC7025_p1, RrC702_p1, RrC7032_p2, RrC7034_p1, RrC7034_p2, RrC703_p1, RrC7041_p2, RrC7047_p2, RrC7049_p2, RrC704_p3, RrC7051_p2, RrC7052_p1,
RrC7053_p1, RrC7055_p2, RrC7057_p2, RrC705_p2, RrC705_p3, RrC705_p4, RrC705_p5, RrC7062_p1, RrC7064_p1, RrC7073_p2, RrC707_p1, RrC707_p3, RrC707_p4, RrC707_p5, RrC707_p7, RrC7086_p1, RrC7089_p2, RrC708_p4, RrC7094_p1, RrC7095_p1, RrC7096_p1, RrC70_p10, RrC70_p3, RrC70_p9, RrC7102_p1,
RrC7113_p1, RrC7113_p3, RrC7120_p2, RrC7120_p3, RrC7120_p4, RrC7121_p2, RrC7126_p2, RrC7128_p1, RrC7129_p1, RrC712_p3, RrC7133_p1, RrC7136_p2, RrC7137_p1, RrC7137_p3, RrC7139_p1, RrC713_p2, RrC713_p5, RrC7141_p3, RrC7149_p2, RrC714_p2, RrC714_p4, RrC7150_p2, RrC7153_p2, RrC7154_p1, RrC7159_p3,
RrC7162_p2, RrC7168_p1, RrC716_p2, RrC7172_p2, RrC7173_p2, RrC7179_p2, RrC7184_p1, RrC7191_p1, RrC7193_p1, RrC7194_p2, RrC7197_p1, RrC719_p2, RrC719_p5, RrC719_p8, RrC71_p1, RrC71_p10, RrC71_p5, RrC71_p6, RrC7201_p1, RrC7205_p2, RrC7207_p2, RrC7208_p2, RrC720_p1, RrC720_p2, RrC720_p7,
RrC7219_p2, RrC7225_p1, RrC7229_p1, RrC7229_p2, RrC7232_p1, RrC723_p4, RrC723_p5, RrC7245_p2, RrC724_p2, RrC724_p8, RrC7250_p2, RrC7255_p1, RrC725_p1, RrC725_p4, RrC7260_p1, RrC7265_p3, RrC7266_p1, RrC7267_p1, RrC7268_p1, RrC726_p5, RrC7270_p1, RrC727_p2, RrC727_p7, RrC7281_p2, RrC7285_p1,
RrC7286_p1, RrC728_p1, RrC728_p6, RrC7294_p2, RrC7295_p1, RrC72_p1, RrC72_p12, RrC72_p2, RrC72_p9, RrC7303_p2, RrC7303_p3, RrC7304_p2, RrC7307_p1, RrC7309_p1, RrC7309_p3, RrC7312_p2, RrC7314_p1, RrC7316_p1, RrC7320_p1, RrC7324_p3, RrC7325_p2, RrC732_p3, RrC732_p5, RrC732_p7, RrC7330_p2,
RrC7335_p1, RrC7337_p1, RrC733_p4, RrC733_p5, RrC7340_p1, RrC7341_p1, RrC7345_p1, RrC7347_p1, RrC7348_p3, RrC7349_p1, RrC734_p1, RrC734_p6, RrC7353_p1, RrC7354_p1, RrC7355_p1, RrC7355_p3, RrC7356_p1, RrC735_p1, RrC7363_p3, RrC7364_p1, RrC7365_p2, RrC7367_p1, RrC736_p9, RrC7375_p1, RrC737_p4,
RrC7385_p1, RrC7385_p2, RrC7387_p1, RrC7387_p2, RrC7388_p1, RrC738_p6, RrC7396_p1, RrC73_p2, RrC73_p6, RrC7400_p2, RrC7402_p1, RrC740_p8, RrC7410_p1, RrC7413_p1, RrC7414_p1, RrC7414_p2, RrC7419_p2, RrC741_p2, RrC741_p3, RrC7420_p2, RrC7421_p3, RrC7422_p2, RrC7423_p1, RrC7424_p1, RrC7425_p2,
RrC742_p6, RrC7430_p1, RrC7443_p2, RrC7446_p1, RrC7447_p1, RrC744_p2, RrC7451_p1, RrC7452_p1, RrC7459_p2, RrC745_p4, RrC745_p7, RrC7462_p1, RrC7466_p2, RrC7467_p3, RrC7472_p2, RrC7474_p1, RrC7476_p1, RrC7476_p3, RrC7483_p1, RrC7488_p1, RrC748_p3, RrC7491_p2, RrC7497_p2, RrC7498_p2, RrC7506_p1,
RrC750_p1, RrC750_p4, RrC7510_p1, RrC7513_p1, RrC7514_p1, RrC7516_p1, RrC7517_p1, RrC7520_p1, RrC752_p4, RrC7538_p1, RrC7538_p3, RrC753_p5, RrC7541_p1, RrC7542_p2, RrC7543_p3, RrC754_p3, RrC7552_p2, RrC7556_p4, RrC7558_p1, RrC7561_p1, RrC7563_p2, RrC7564_p1, RrC7565_p1, RrC7567_p1, RrC7569_p4,
RrC7575_p2, RrC7577_p3, RrC7577_p4, RrC7581_p2, RrC7582_p1, RrC7586_p1, RrC7587_p2, RrC7587_p3, RrC7589_p1, RrC7594_p1, RrC7594_p2, RrC759_p1, RrC75_p5, RrC7600_p1, RrC7604_p2, RrC7608_p1, RrC7608_p2, RrC7608_p3, RrC760_p4, RrC7610_p3, RrC7618_p1, RrC761_p6, RrC7625_p1, RrC7626_p2, RrC7631_p2,
RrC7633_p1, RrC7633_p2, RrC7635_p1, RrC763_p3, RrC763_p4, RrC763_p5, RrC763_p8, RrC7643_p2, RrC7645_p1, RrC7646_p2, RrC764_p6, RrC7653_p1, RrC7658_p2, RrC7659_p1, RrC7659_p2, RrC765_p4, RrC7663_p1, RrC7668_p1, RrC766_p3, RrC7675_p1, RrC7675_p2, RrC767_p2, RrC767_p6, RrC7683_p1, RrC7683_p2,
RrC7684_p1, RrC7686_p2, RrC7687_p4, RrC7688_p2, RrC768_p1, RrC768_p2, RrC7692_p1, RrC7696_p2, RrC769_p3, RrC769_p4, RrC769_p6, RrC771_p2, RrC7720_p1, RrC772_p2, RrC7730_p2, RrC7733_p1, RrC7733_p2, RrC7736_p1, RrC7738_p1, RrC7746_p2, RrC7748_p1, RrC7751_p1, RrC7759_p3, RrC776_p1, RrC776_p5,
RrC776_p7, RrC7774_p1, RrC7777_p1, RrC7778_p3, RrC777_p4, RrC777_p7, RrC7780_p1, RrC7781_p2, RrC7782_p1, RrC7786_p1, RrC778_p1, RrC778_p2, RrC7796_p1, RrC7798_p1, RrC77_p12, RrC77_p2, RrC77_p3, RrC77_p5, RrC7808_p3, RrC7809_p1, RrC780_p1, RrC780_p2, RrC780_p4, RrC7810_p2, RrC7812_p1,
RrC7814_p1, RrC7814_p2, RrC7818_p1, RrC781_p2, RrC781_p3, RrC7820_p1, RrC7821_p2, RrC7825_p3, RrC7831_p2, RrC7836_p1, RrC783_p3, RrC7841_p2, RrC7844_p1, RrC7846_p2, RrC7848_p1, RrC784_p8, RrC7850_p1, RrC7855_p1, RrC7856_p2, RrC7857_p2, RrC7858_p2, RrC785_p3, RrC785_p4, RrC7865_p1, RrC786_p1,
RrC786_p3, RrC786_p7, RrC7875_p1, RrC7876_p1, RrC7886_p2, RrC788_p4, RrC7892_p2, RrC7893_p1, RrC7894_p2, RrC7895_p2, RrC7897_p2, RrC7898_p1, RrC7899_p2, RrC789_p5, RrC789_p7, RrC78_p6, RrC78_p8, RrC7900_p3, RrC7903_p1, RrC7903_p2, RrC7905_p1, RrC7906_p1, RrC7910_p2, RrC7913_p1, RrC7916_p2,
RrC7918_p2, RrC7918_p3, RrC7919_p1, RrC791_p1, RrC791_p2, RrC791_p6, RrC7921_p4, RrC7921_p5, RrC7921_p6, RrC7925_p1, RrC792_p1, RrC792_p8, RrC7931_p1, RrC793_p1, RrC793_p6, RrC7944_p1, RrC794_p4, RrC7954_p1, RrC795_p1, RrC795_p4, RrC7963_p2, RrC7966_p1, RrC7967_p1, RrC7968_p1, RrC7969_p1,
RrC796_p5, RrC7972_p1, RrC7975_p1, RrC7975_p2, RrC7979_p2, RrC798_p6, RrC7991_p1, RrC7992_p2, RrC7993_p1, RrC7993_p2, RrC7996_p2, RrC7998_p1, RrC7999_p1, RrC7_p13, RrC7_p15, RrC7_p5, RrC8003_p1, RrC8004_p1, RrC8004_p2, RrC8009_p1, RrC800_p2, RrC800_p3, RrC801_p4, RrC8020_p1, RrC8020_p3,
RrC8022_p3, RrC8024_p1, RrC8029_p3, RrC802_p1, RrC8034_p2, RrC8036_p4, RrC803_p3, RrC8042_p1, RrC8043_p2, RrC8044_p1, RrC804_p3, RrC804_p7, RrC8051_p2, RrC8051_p3, RrC805_p3, RrC8062_p1, RrC8065_p1, RrC8065_p2, RrC806_p4, RrC806_p8, RrC8070_p1, RrC8072_p2, RrC8075_p3, RrC8081_p1, RrC8088_p2,
RrC808_p1, RrC808_p4, RrC8091_p1, RrC8094_p1, RrC8094_p2, RrC809_p2, RrC80_p13, RrC80_p3, RrC80_p7, RrC8108_p1, RrC8113_p1, RrC8117_p1, RrC8119_p1, RrC811_p5, RrC8123_p2, RrC8126_p1, RrC812_p1, RrC812_p2, RrC8131_p3, RrC8137_p1, RrC8146_p2, RrC8148_p1, RrC814_p7, RrC8151_p1, RrC8157_p3,
RrC815_p1, RrC815_p6, RrC8167_p1, RrC8171_p1, RrC8172_p1, RrC8173_p1, RrC8174_p2, RrC8177_p2, RrC8185_p1, RrC8188_p1, RrC818_p4, RrC818_p5, RrC8190_p2, RrC8191_p2, RrC8196_p1, RrC819_p2, RrC81_p7, RrC81_p8, RrC81_p9, RrC8203_p1, RrC8204_p2, RrC8206_p2, RrC8207_p3, RrC820_p1, RrC8211_p2,
RrC8216_p1, RrC8217_p1, RrC8218_p3, RrC821_p3, RrC8224_p2, RrC8230_p1, RrC8231_p4, RrC8232_p2, RrC8235_p2, RrC823_p3, RrC823_p4, RrC8246_p1, RrC8249_p3, RrC8249_p4, RrC824_p6, RrC8254_p1, RrC8258_p3, RrC825_p2, RrC825_p7, RrC8264_p1, RrC8270_p1, RrC8271_p2, RrC8273_p1, RrC8277_p1, RrC8277_p2,
RrC8281_p3, RrC8287_p1, RrC828_p4, RrC8292_p2, RrC8295_p2, RrC8297_p2, RrC8298_p1, RrC829_p3, RrC82_p13, RrC82_p2, RrC82_p7, RrC82_p8, RrC8300_p1, RrC830_p1, RrC8310_p3, RrC8313_p1, RrC8320_p1, RrC8322_p2, RrC8324_p2, RrC832_p8, RrC8333_p1, RrC8333_p2, RrC8339_p2, RrC8348_p3, RrC8349_p2,
RrC834_p2, RrC8351_p1, RrC8353_p1, RrC8354_p2, RrC8359_p1, RrC835_p1, RrC835_p4, RrC8364_p1, RrC8366_p2, RrC8369_p1, RrC836_p1, RrC836_p6, RrC836_p7, RrC8372_p2, RrC8375_p1, RrC8378_p2, RrC837_p1, RrC837_p2, RrC8383_p1, RrC8388_p1, RrC838_p2, RrC838_p3, RrC838_p4, RrC8390_p1, RrC8397_p1,
RrC8397_p2, RrC83_p10, RrC83_p2, RrC83_p4, RrC83_p6, RrC83_p9, RrC8401_p1, RrC8406_p1, RrC840_p3, RrC841_p3, RrC842_p4, RrC842_p7, RrC8432_p1, RrC8433_p3, RrC843_p1, RrC843_p2, RrC843_p5, RrC8440_p1, RrC8440_p2, RrC8441_p1, RrC8444_p1, RrC8444_p2, RrC844_p1, RrC844_p5, RrC845_p3,
RrC8460_p1, RrC8463_p1, RrC8464_p1, RrC8465_p1, RrC8465_p3, RrC8474_p1, RrC8475_p3, RrC8479_p2, RrC847_p5, RrC8484_p1, RrC8488_p1, RrC8492_p1, RrC8492_p2, RrC84_p13, RrC84_p3, RrC84_p8, RrC8501_p2, RrC8505_p1, RrC8506_p2, RrC8506_p3, RrC8507_p2, RrC8508_p1, RrC850_p3, RrC8512_p2, RrC851_p4,
RrC8522_p2, RrC8523_p2, RrC8527_p1, RrC8527_p2, RrC8528_p1, RrC8528_p2, RrC8529_p2, RrC8530_p1, RrC8535_p1, RrC8545_p1, RrC8545_p2, RrC8548_p1, RrC854_p2, RrC8554_p2, RrC8561_p1, RrC8562_p1, RrC8566_p1, RrC856_p6, RrC8571_p2, RrC857_p1, RrC8580_p1, RrC8582_p1, RrC8584_p1, RrC8584_p2, RrC8586_p1,
RrC858_p1, RrC858_p3, RrC858_p4, RrC858_p5, RrC859_p2, RrC85_p13, RrC85_p3, RrC85_p4, RrC85_p7, RrC8600_p3, RrC8611_p2, RrC8613_p1, RrC8615_p1, RrC8617_p1, RrC8619_p3, RrC861_p1, RrC8624_p1, RrC862_p1, RrC862_p3, RrC862_p6, RrC8631_p1, RrC8633_p2, RrC8635_p1, RrC8638_p1, RrC8642_p1,
RrC8649_p2, RrC864_p4, RrC864_p5, RrC8650_p1, RrC8652_p4, RrC8655_p1, RrC865_p2, RrC8660_p1, RrC8661_p1, RrC8663_p2, RrC8667_p3, RrC866_p4, RrC866_p6, RrC8677_p1, RrC8678_p2, RrC8679_p3, RrC867_p1, RrC867_p2, RrC867_p3, RrC867_p5, RrC867_p7, RrC8680_p2, RrC8681_p1, RrC8686_p2, RrC8686_p3,
RrC8687_p3, RrC8696_p2, RrC8697_p1, RrC869_p1, RrC86_p11, RrC86_p12, RrC86_p14, RrC86_p4, RrC86_p5, RrC86_p7, RrC86_p8, RrC8701_p2, RrC8705_p1, RrC8711_p2, RrC8714_p1, RrC871_p3, RrC871_p4, RrC8721_p1, RrC8727_p1, RrC8728_p1, RrC8729_p1, RrC872_p1, RrC872_p4, RrC8730_p1, RrC8730_p2,
RrC8735_p2, RrC8737_p2, RrC8738_p4, RrC873_p4, RrC873_p5, RrC874_p1, RrC874_p4, RrC8754_p1, RrC8754_p2, RrC8756_p2, RrC875_p6, RrC875_p7, RrC875_p8, RrC8763_p1, RrC876_p2, RrC8778_p1, RrC877_p2, RrC877_p3, RrC877_p4, RrC877_p5, RrC877_p7, RrC8781_p1, RrC8788_p1, RrC878_p5, RrC878_p6,
RrC8797_p1, RrC8798_p1, RrC87_p15, RrC87_p17, RrC8801_p2, RrC8806_p1, RrC8808_p2, RrC880_p2, RrC880_p3, RrC880_p4, RrC880_p7, RrC8812_p2, RrC8814_p1, RrC8814_p2, RrC881_p4, RrC881_p5, RrC881_p7, RrC8823_p2, RrC8827_p1, RrC8827_p3, RrC8830_p1, RrC8833_p4, RrC8836_p1, RrC883_p1, RrC883_p3,
RrC884_p1, RrC884_p3, RrC884_p5, RrC885_p3, RrC8861_p1, RrC8862_p1, RrC8863_p1, RrC8867_p2, RrC8867_p3, RrC8868_p1, RrC8869_p1, RrC8870_p1, RrC8872_p1, RrC8872_p2, RrC8877_p2, RrC8877_p3, RrC8881_p2, RrC8889_p1, RrC888_p1, RrC888_p2, RrC888_p6, RrC8890_p2, RrC8894_p1, RrC8894_p3, RrC88_p1,
RrC8904_p1, RrC8909_p1, RrC890_p1, RrC890_p2, RrC8911_p2, RrC8911_p3, RrC8915_p2, RrC891_p5, RrC8922_p1, RrC8923_p2, RrC892_p1, RrC892_p4, RrC892_p6, RrC893_p5, RrC8943_p2, RrC8946_p1, RrC8948_p1, RrC894_p5, RrC8951_p2, RrC895_p1, RrC895_p4, RrC8961_p1, RrC8966_p1, RrC8967_p1, RrC896_p1,
RrC896_p2, RrC896_p4, RrC8973_p1, RrC8976_p1, RrC8979_p1, RrC8979_p3, RrC897_p1, RrC8980_p2, RrC8981_p1, RrC8983_p1, RrC898_p1, RrC8991_p2, RrC8997_p1, RrC899_p3, RrC89_p4, RrC8_p1, RrC8_p16, RrC8_p18, RrC9001_p1, RrC9002_p1, RrC9002_p2, RrC9006_p1, RrC9007_p2, RrC9008_p1, RrC900_p6,
RrC9016_p1, RrC9018_p1, RrC901_p3, RrC901_p6, RrC902_p1, RrC902_p4, RrC9035_p1, RrC9037_p2, RrC903_p2, RrC9042_p1, RrC9046_p1, RrC9048_p2, RrC9049_p1, RrC9056_p2, RrC9059_p3, RrC905_p2, RrC9066_p1, RrC9068_p1, RrC906_p6, RrC9074_p1, RrC9075_p1, RrC907_p3, RrC9081_p1, RrC9084_p2, RrC9086_p3,
RrC908_p8, RrC9092_p1, RrC909_p4, RrC90_p3, RrC90_p6, RrC9102_p2, RrC9108_p1, RrC9109_p1, RrC910_p1, RrC9110_p1, RrC9112_p1, RrC9113_p1, RrC911_p1, RrC911_p4, RrC9122_p1, RrC9127_p2, RrC912_p5, RrC912_p7, RrC9133_p3, RrC9135_p2, RrC9136_p2, RrC913_p2, RrC9140_p1, RrC9144_p1, RrC9145_p1,
RrC9145_p2, RrC9148_p1, RrC914_p6, RrC9151_p1, RrC9154_p1, RrC9155_p1, RrC915_p1, RrC915_p2, RrC9163_p2, RrC9164_p2, RrC916_p1, RrC916_p2, RrC916_p4, RrC9170_p1, RrC9171_p2, RrC9172_p1, RrC9178_p1, RrC9178_p3, RrC9179_p1, RrC9186_p1, RrC918_p3, RrC9190_p1, RrC9192_p1, RrC919_p1, RrC91_p1,
RrC91_p3, RrC91_p7, RrC91_p9, RrC9201_p1, RrC920_p2, RrC9210_p1, RrC9211_p2, RrC9217_p1, RrC9218_p1, RrC921_p1, RrC921_p5, RrC9225_p2, RrC9226_p2, RrC922_p1, RrC922_p3, RrC9230_p2, RrC9234_p2, RrC9235_p2, RrC923_p5, RrC9242_p1, RrC9243_p1, RrC9243_p2, RrC9244_p1, RrC924_p3, RrC9253_p1,
RrC9262_p3, RrC9264_p1, RrC9265_p2, RrC926_p2, RrC9280_p1, RrC9281_p2, RrC9282_p1, RrC9283_p1, RrC928_p2, RrC9295_p1, RrC9297_p1, RrC9298_p2, RrC9299_p1, RrC9301_p2, RrC9307_p1, RrC9310_p1, RrC9310_p2, RrC9312_p1, RrC931_p2, RrC9321_p1, RrC9322_p2, RrC9324_p1, RrC9328_p2, RrC932_p3, RrC9336_p1,
RrC933_p1, RrC933_p10, RrC933_p2, RrC933_p4, RrC933_p5, RrC934_p1, RrC934_p2, RrC934_p4, RrC9351_p2, RrC9357_p2, RrC9358_p3, RrC9359_p1, RrC935_p1, RrC935_p2, RrC935_p3, RrC9365_p1, RrC936_p2, RrC936_p6, RrC936_p8, RrC9372_p1, RrC9377_p1, RrC9378_p2, RrC937_p1, RrC9380_p1, RrC9382_p2,
RrC9385_p2, RrC9387_p1, RrC938_p5, RrC9397_p1, RrC93_p1, RrC93_p10, RrC9404_p1, RrC9405_p1, RrC9408_p1, RrC9408_p2, RrC9411_p1, RrC9418_p1, RrC9419_p1, RrC941_p5, RrC9422_p1, RrC9424_p2, RrC9425_p2, RrC9426_p1, RrC9428_p1, RrC942_p2, RrC942_p6, RrC9433_p1, RrC9435_p2, RrC9438_p4, RrC943_p1,
RrC943_p3, RrC9441_p1, RrC9444_p1, RrC9444_p2, RrC9444_p3, RrC9446_p1, RrC9448_p1, RrC944_p3, RrC944_p7, RrC9453_p1, RrC9454_p2, RrC9456_p1, RrC9458_p3, RrC9459_p1, RrC9462_p2, RrC9473_p1, RrC9473_p2, RrC9475_p1, RrC9478_p1, RrC9481_p1, RrC9485_p1, RrC949_p3, RrC949_p4, RrC949_p5, RrC949_p7,
RrC94_p10, RrC94_p3, RrC94_p5, RrC94_p6, RrC94_p8, RrC9507_p1, RrC9507_p2, RrC9508_p1, RrC9509_p2, RrC950_p4, RrC9512_p1, RrC9516_p1, RrC951_p3, RrC951_p4, RrC951_p6, RrC9520_p1, RrC9521_p1, RrC9522_p1, RrC9522_p2, RrC9522_p3, RrC9528_p2, RrC9528_p3, RrC9529_p1, RrC952_p2, RrC9539_p2,
RrC953_p2, RrC953_p3, RrC953_p4, RrC9541_p1, RrC9541_p2, RrC9542_p1, RrC9544_p1, RrC954_p1, RrC9555_p2, RrC9556_p1, RrC955_p1, RrC955_p4, RrC9562_p1, RrC9562_p2, RrC9563_p1, RrC9570_p2, RrC9570_p3, RrC9572_p1, RrC9573_p1, RrC9577_p3, RrC957_p1, RrC9583_p1, RrC958_p1, RrC958_p4, RrC9593_p1,
RrC9599_p1, RrC959_p7, RrC959_p9, RrC95_p1, RrC95_p3, RrC95_p7, RrC9601_p1, RrC9607_p2, RrC9610_p2, RrC9621_p1, RrC9628_p1, RrC9635_p1, RrC9638_p1, RrC963_p2, RrC9643_p1, RrC9644_p2, RrC964_p2, RrC9653_p1, RrC9653_p2, RrC9656_p3, RrC965_p1, RrC965_p4, RrC9665_p1, RrC9667_p2, RrC9668_p1,
RrC9672_p1, RrC9675_p1, RrC967_p1, RrC9682_p2, RrC9688_p1, RrC968_p4, RrC968_p5, RrC968_p6, RrC9693_p2, RrC9694_p2, RrC969_p4, RrC969_p6, RrC96_p10, RrC9700_p1, RrC9700_p2, RrC9704_p1, RrC9710_p1, RrC9716_p1, RrC971_p2, RrC9726_p1, RrC9736_p1, RrC9739_p1, RrC9743_p1, RrC9750_p1, RrC9752_p1,
RrC9752_p2, RrC9754_p1, RrC9757_p1, RrC9773_p1, RrC9774_p1, RrC977_p5, RrC9781_p1, RrC9783_p1, RrC9786_p1, RrC9789_p1, RrC978_p1, RrC978_p2, RrC9791_p1, RrC9791_p2, RrC9796_p1, RrC979_p1, RrC97_p4, RrC9802_p2, RrC9804_p1, RrC9826_p1, RrC9830_p1, RrC983_p2, RrC983_p3, RrC9843_p1, RrC9847_p5,
RrC9858_p1, RrC9862_p2, RrC9865_p3, RrC986_p1, RrC9874_p1, RrC987_p4, RrC9880_p1, RrC9885_p1, RrC9894_p1, RrC9896_p1, RrC9899_p1, RrC989_p2, RrC98_p11, RrC98_p12, RrC98_p8, RrC9902_p1, RrC9903_p2, RrC9905_p1, RrC9906_p2, RrC9907_p2, RrC990_p3, RrC990_p6, RrC9919_p1, RrC991_p3, RrC9921_p1,
RrC9925_p1, RrC9926_p2, RrC9927_p1, RrC9929_p1, RrC992_p3, RrC992_p5, RrC9939_p2, RrC993_p6, RrC9941_p1, RrC9947_p1, RrC9949_p1, RrC995_p6, RrC9968_p1, RrC997_p4, RrC9985_p1, RrC9986_p1, RrC9988_p1, RrC9996_p1, RrC999_p2, RrC999_p6, RrC99_p10, RrC9_p10, RrC9_p11, RrC9_p12
